Organism: Cardamine hirsuta
Source: MapMan bin assignment (PLAZA 5.0)

Genes assigned to this bin (1):
- CARHR028510

MapMan bin: Protein translocation > peroxisome > importomer translocation system > cargo-receptor system > component Pex7
Identifier: 23.4.1.1.2
Parent bin: Protein translocation > peroxisome > importomer translocation system > cargo-receptor system
